Gemmobacter-aquarius (paromita98/RECONSTRUCTION-OF-GENOME-SCALE-METABOLIC-MODEL): glucosinolate biosynthesis from homomethionine
Organism: Paragemmobacter aquarius
7 reactions and 2 genes.

1. L-Cysteine hydrogen-sulfide-lyase (deaminating; pyruvate-forming), EC 4.4.1.1, 4.2.1.15
   H2O + L-Cysteine → H+ + Pyruvate + NH3 + H2S  (cytosol)
   Genes: NZ_CP028918_1_2382662_2381643 or NZ_CP028918_1_3195587_3194559

2. L-Cystine L-Cysteine-lyase (deaminating), EC 4.4.1.1, 4.2.1.15
   H2O + L-Cystine ⇌ Pyruvate + NH3 + Thiocysteine  (cytosol)
   Genes: NZ_CP028918_1_2382662_2381643 or NZ_CP028918_1_3195587_3194559

3. Cystathionine L-homocysteine-lyase (deaminating), EC 4.4.1.13, 4.4.1.6, 4.4.1.8
   H2O + Cystathionine → Pyruvate + NH3 + Homocysteine  (cytosol)

4. Selenocystathionine L-homocysteine-lyase (deaminating), EC 4.4.1.13, 4.4.1.6, 4.4.1.8
   H2O + Selenocystathionine → Pyruvate + NH3 + Selenohomocysteine  (cytosol)

5. S-Alkyl-L-cysteine alkylthiol-lyase (deaminating), EC 4.4.1.13, 4.4.1.6, 4.4.1.8
   H2O + H+ + S-Alkyl-L-cysteine → Pyruvate + NH3 + Alkyl thiol  (cytosol)

6. RS-CH2-CH(NH3+)COO- thiol-lyase (deaminating), EC 4.4.1.13, 4.4.1.6, 4.4.1.8
   H2O + H+ + S-Aryl-L-cysteine → Pyruvate + NH3 + RSH  (cytosol)

7. L-cystathionine L-homocysteine-lyase (deaminating; pyruvate-forming), EC 4.4.1.13, 4.4.1.6, 4.4.1.8
   H2O + (2R)-2-azaniumyl-4-{[(2R)-2-azaniumyl-2-carboxylatoethyl]sulfanyl}butanoate → Pyruvate + NH3 + Homocysteine  (cytosol)

Genes: NZ_CP028918_1_2382662_2381643, NZ_CP028918_1_3195587_3194559